EMBL GEMs Clostridiisalibacter paucivorans DSM 22131: Membrane Lipid Metabolism
Organism: Clostridiisalibacter paucivorans DSM 22131
46 reactions and 22 genes.
The model file names no subsystems; reactions are grouped by the subsystem or pathway that their identifiers have in BiGG, VMH, KEGG or MetaCyc, so a group may be only a fragment of its pathway.

1. Acyl-CoA dehydrogenase (butanoyl-CoA), EC 1.3.99.3
   Butanoyl-CoA + FAD <-> Crotonoyl-CoA + FADH2  (cytosol)
   Genes: WP_026894467.1 or WP_026895592.1

2. 3-hydroxyacyl-CoA dehydratase (3-hydroxybutanoyl-CoA), EC 4.2.1.55
   (S)-3-Hydroxybutanoyl-CoA <-> Crotonoyl-CoA + H2O  (cytosol)
   Genes: WP_026894427.1 or WP_026896184.1 or WP_084489610.1

3. Acyl-CoA dehydrogenase (hexanoyl-CoA), EC 1.3.99.3
   FAD + Hexanoyl-CoA (n-C6:0CoA) <-> FADH2 + Trans-Hex-2-enoyl-CoA  (cytosol)
   Genes: WP_026894467.1 or WP_026895592.1

4. 3-hydroxyacyl-CoA dehydratase (3-hydroxyhexanoyl-CoA), EC 4.2.1.74
   (S)-3-Hydroxyhexanoyl-CoA <-> H2O + Trans-Hex-2-enoyl-CoA  (cytosol)
   Genes: WP_026894427.1 or WP_026896184.1 or WP_034602090.1 or WP_084489610.1

5. Acyl-CoA dehydrogenase (octanoyl-CoA), EC 1.3.99.3
   FAD + Octanoyl-CoA (n-C8:0CoA) <-> FADH2 + Trans-Oct-2-enoyl-CoA  (cytosol)
   Genes: WP_026894467.1

6. 3-hydroxyacyl-CoA dehydratase (3-hydroxyoctanoyl-CoA), EC 4.2.1.74
   (S)-3-Hydroxyoctanoyl-CoA <-> H2O + Trans-Oct-2-enoyl-CoA  (cytosol)
   Genes: WP_026894427.1 or WP_026896184.1 or WP_034602090.1 or WP_084489610.1

7. Acyl-CoA dehydrogenase (decanoyl-CoA), EC 1.3.99.3
   Decanoyl-CoA (n-C10:0CoA) + FAD <-> Trans-Dec-2-enoyl-CoA + FADH2  (cytosol)
   Genes: WP_026894467.1

8. 3-hydroxyacyl-CoA dehydratase (3-hydroxydecanoyl-CoA), EC 4.2.1.74
   (S)-3-Hydroxydecanoyl-CoA <-> Trans-Dec-2-enoyl-CoA + H2O  (cytosol)
   Genes: WP_026894427.1 or WP_026896184.1 or WP_034602090.1 or WP_084489610.1

9. Acyl-CoA dehydrogenase (dodecanoyl-CoA), EC 1.3.99.3
   Dodecanoyl-CoA (n-C12:0CoA) + FAD -> Trans-Dodec-2-enoyl-CoA + FADH2  (cytosol)
   Genes: WP_026894467.1

10. 3-hydroxyacyl-CoA dehydratase (3-hydroxydodecanoyl-CoA), EC 4.2.1.74
   (S)-3-Hydroxydodecanoyl-CoA <-> Trans-Dodec-2-enoyl-CoA + H2O  (cytosol)
   Genes: WP_026894427.1 or WP_026896184.1 or WP_084489610.1

11. Acyl-CoA dehydrogenase (tetradecanoyl-CoA), EC 1.3.99.3
   FAD + Tetradecanoyl-CoA (n-C14:0CoA) <-> FADH2 + Trans-Tetradec-2-enoyl-CoA  (cytosol)
   Genes: WP_026894467.1

12. 3-cis-2-trans-enoyl-CoA isomerase, EC 5.3.3.8
   Tetradecenoyl-CoA (n-C14:1CoA) <-> Trans-Tetradec-2-enoyl-CoA  (cytosol)
   Genes: WP_026894427.1 or WP_026894955.1 or WP_026896184.1 or WP_084489610.1

13. 3-hydroxyacyl-CoA dehydratase (3-hydroxytetradecanoyl-CoA), EC 4.2.1.74
   (S)-3-Hydroxytetradecanoyl-CoA <-> H2O + Trans-Tetradec-2-enoyl-CoA  (cytosol)
   Genes: WP_026894427.1 or WP_026896184.1 or WP_034602090.1 or WP_084489610.1

14. Acyl-CoA dehydrogenase (octadecanoyl-CoA)
   FAD + Stearoyl-CoA (n-C18:0CoA) <-> FADH2 + Trans-Octadec-2-enoyl-CoA  (cytosol)
   Genes: WP_026894467.1

15. 3-cis-2-trans-enoyl-CoA isomerase, EC 5.3.3.8
   Octadecenoyl-CoA (n-C18:1CoA) <-> Trans-Octadec-2-enoyl-CoA  (cytosol)
   Genes: WP_026894427.1 or WP_026894955.1 or WP_026896184.1 or WP_084489610.1

16. 3-hydroxyacyl-CoA dehydratase (3-hydroxyoctadecanoyl-CoA), EC 4.2.1.134
   (S)-3-Hydroxyoctadecanoyl-CoA <-> H2O + Trans-Octadec-2-enoyl-CoA  (cytosol)
   Genes: WP_026894427.1 or WP_026896184.1 or WP_084489610.1

17. 3-cis-2-trans-enoyl-CoA isomerase, EC 5.3.3.8
   Hexadecenoyl-CoA (n-C16:1CoA) <-> Trans-Hexadec-2-enoyl-CoA  (cytosol)
   Genes: WP_026894427.1 or WP_026894955.1 or WP_026896184.1 or WP_084489610.1

18. Acyl-CoA dehydrogenase (hexadecanoyl-CoA), EC 1.3.99.3
   FAD + Palmitoyl-CoA (n-C16:0CoA) <-> FADH2 + Trans-Hexadec-2-enoyl-CoA  (cytosol)
   Genes: WP_026894467.1

19. 3-hydroxyacyl-CoA dehydratase (3-hydroxyhexadecanoyl-CoA), EC 4.2.1.74
   (S)-3-Hydroxyhexadecanoyl-CoA <-> H2O + Trans-Hexadec-2-enoyl-CoA  (cytosol)
   Genes: WP_026894427.1 or WP_026896184.1 or WP_034602090.1 or WP_084489610.1

20. Acetyl-CoA C-acetyltransferase, EC 2.3.1.9
   2 Acetyl-CoA <-> Acetoacetyl-CoA + CoA  (cytosol)
   Genes: WP_026894432.1 or WP_026895258.1

21. 3-hydroxyacyl-CoA dehydrogenase (acetoacetyl-CoA), EC 1.1.1.35
   Acetoacetyl-CoA + H+ + NADH <-> (S)-3-Hydroxybutanoyl-CoA + NAD+  (cytosol)
   Genes: WP_026894428.1 or WP_026896007.1

22. 3-hydroxyacyl-CoA dehydrogenase (acetoacetyl-CoA), EC 1.1.1.35
   (S)-3-Hydroxybutanoyl-CoA + NAD+ -> Acetoacetyl-CoA + H+ + NADH  (cytosol)
   Genes: WP_026894955.1

23. Acetyl-CoA C-acyltransferase (butanoyl-CoA) (r), EC 2.3.1.9
   Acetyl-CoA + Butanoyl-CoA <-> 3-Oxohexanoyl-CoA + CoA  (cytosol)
   Genes: WP_026894432.1

24. 3-hydroxyacyl-CoA dehydrogenase (3-oxohexanoyl-CoA), EC 1.1.1.35
   3-Oxohexanoyl-CoA + H+ + NADH <-> (S)-3-Hydroxyhexanoyl-CoA + NAD+  (cytosol)
   Genes: WP_026894428.1 or WP_026896007.1

25. 3-hydroxyacyl-CoA dehydrogenase (3-oxohexanoyl-CoA), EC 1.1.1.35
   (S)-3-Hydroxyhexanoyl-CoA + NAD+ -> 3-Oxohexanoyl-CoA + H+ + NADH  (cytosol)
   Genes: WP_026894955.1

26. Acetyl-CoA C-acyltransferase (hexanoyl-CoA) (r), EC 2.3.1.9
   Acetyl-CoA + Hexanoyl-CoA (n-C6:0CoA) <-> 3-Oxooctanoyl-CoA + CoA  (cytosol)

27. 3-hydroxyacyl-CoA dehydrogenase (3-oxooctanoyl-CoA), EC 1.1.1.35
   3-Oxooctanoyl-CoA + H+ + NADH <-> (S)-3-Hydroxyoctanoyl-CoA + NAD+  (cytosol)
   Genes: WP_026894428.1 or WP_026896007.1

28. 3-hydroxyacyl-CoA dehydrogenase (3-oxooctanoyl-CoA), EC 1.1.1.35
   (S)-3-Hydroxyoctanoyl-CoA + NAD+ -> 3-Oxooctanoyl-CoA + H+ + NADH  (cytosol)
   Genes: WP_026894955.1

29. Acetyl-CoA C-acyltransferase (tetradecanoyl-CoA) (r), EC 2.3.1.9
   Acetyl-CoA + Tetradecanoyl-CoA (n-C14:0CoA) <-> 3-Oxohexadecanoyl-CoA + CoA  (cytosol)

30. 3-hydroxyacyl-CoA dehydrogenase (3-oxohexadecanoyl-CoA), EC 1.1.1.35
   3-Oxohexadecanoyl-CoA + H+ + NADH <-> (S)-3-Hydroxyhexadecanoyl-CoA + NAD+  (cytosol)
   Genes: WP_026894428.1 or WP_026896007.1

31. 3-hydroxyacyl-CoA dehydrogenase (3-oxohexadecanoyl-CoA), EC 1.1.1.35
   (S)-3-Hydroxyhexadecanoyl-CoA + NAD+ -> 3-Oxohexadecanoyl-CoA + H+ + NADH  (cytosol)
   Genes: WP_026894955.1

32. Acetyl-CoA acyltransferase (hexadecanoyl-CoA), (r)
   3-Oxooctadecanoyl-CoA + CoA <-> Acetyl-CoA + Palmitoyl-CoA (n-C16:0CoA)  (cytosol)

33. Acetyl-CoA carboxylase, EC 6.4.1.2
   Acetyl-CoA + ATP + Bicarbonate -> ADP + H+ + Malonyl-CoA + Phosphate  (cytosol)
   Genes: (WP_026895613.1 and WP_026895615.1) or (WP_026894006.1 and WP_026894007.1 and WP_026894008.1 and WP_026894009.1)

34. Malonyl-CoA-ACP transacylase, EC 2.3.1.86
   Acyl carrier protein + Malonyl-CoA <-> CoA + Malonyl-[acyl-carrier protein]  (cytosol)
   Genes: WP_026893882.1 and WP_026893884.1

35. Beta-ketoacyl-ACP synthase, EC 2.3.1.86
   Acetyl-ACP + H+ + Malonyl-[acyl-carrier protein] -> Acyl carrier protein + Acetoacetyl-ACP + CO2  (cytosol)
   Genes: WP_026893881.1 or WP_026893886.1 or WP_084489663.1

36. Acetyl-CoA ACP transacylase, EC 2.3.1.86
   Acyl carrier protein + Acetyl-CoA <-> Acetyl-ACP + CoA  (cytosol)
   Genes: WP_026893881.1 or WP_026893886.1 or (WP_026893882.1 and WP_026893886.1)

37. Beta-ketoacyl-ACP synthase (2), EC 2.3.1.180
   Acetyl-CoA + H+ + Malonyl-[acyl-carrier protein] -> Acetoacetyl-ACP + CO2 + CoA  (cytosol)
   Genes: WP_026893881.1 or WP_026893886.1

38. Malonyl-ACP decarboxylase, EC 4.1.1.87
   H+ + Malonyl-[acyl-carrier protein] -> Acetyl-ACP + CO2  (cytosol)
   Genes: WP_026893881.1 or WP_026893886.1

39. 3-hydroxyacyl-CoA dehydrogenase (3-oxodecanoyl-CoA), EC 1.1.1.35
   3-Oxodecanoyl-CoA + H+ + NADH <-> (S)-3-Hydroxydecanoyl-CoA + NAD+  (cytosol)
   Genes: WP_026894428.1 or WP_026896007.1

40. 3-hydroxyacyl-CoA dehydrogenase (3-oxodecanoyl-CoA), EC 1.1.1.35
   (S)-3-Hydroxydecanoyl-CoA + NAD+ -> 3-Oxodecanoyl-CoA + H+ + NADH  (cytosol)
   Genes: WP_026894955.1

41. 3-hydroxyacyl-CoA dehydrogenase (3-oxododecanoyl-CoA), EC 1.1.1.35
   3-Oxododecanoyl-CoA + H+ + NADH <-> (S)-3-Hydroxydodecanoyl-CoA + NAD+  (cytosol)
   Genes: WP_026894428.1 or WP_026896007.1

42. 3-hydroxyacyl-CoA dehydrogenase (3-oxododecanoyl-CoA), EC 1.1.1.35
   (S)-3-Hydroxydodecanoyl-CoA + NAD+ -> 3-Oxododecanoyl-CoA + H+ + NADH  (cytosol)
   Genes: WP_026894955.1

43. 3-hydroxyacyl-CoA dehydrogenase (3-oxotetradecanoyl-CoA), EC 1.1.1.35
   3-Oxotetradecanoyl-CoA + H+ + NADH <-> (S)-3-Hydroxytetradecanoyl-CoA + NAD+  (cytosol)
   Genes: WP_026894428.1 or WP_026896007.1

44. 3-hydroxyacyl-CoA dehydrogenase (3-oxotetradecanoyl-CoA), EC 1.1.1.35
   (S)-3-Hydroxytetradecanoyl-CoA + NAD+ -> 3-Oxotetradecanoyl-CoA + H+ + NADH  (cytosol)
   Genes: WP_026894955.1

45. 3-hydroxyacyl-CoA dehydrogenase (3-oxooctadecanoyl-CoA), peroxisomal, EC 1.1.1.35
   3-Oxooctadecanoyl-CoA + H+ + NADH <-> (S)-3-Hydroxyoctadecanoyl-CoA + NAD+  (cytosol)
   Genes: WP_026894428.1 or WP_026896007.1

46. 3-hydroxyacyl-CoA dehydrogenase (3-oxooctadecanoyl-CoA), EC 1.1.1.35
   (S)-3-Hydroxyoctadecanoyl-CoA + NAD+ -> 3-Oxooctadecanoyl-CoA + H+ + NADH  (cytosol)
   Genes: WP_026894955.1

Genes: WP_026894432.1, WP_026895258.1, WP_026895613.1, WP_026895615.1, WP_026894006.1, WP_026894007.1, WP_026894008.1, WP_026894009.1, WP_026894467.1, WP_026895592.1, WP_026893881.1, WP_026893886.1, WP_026893882.1, WP_026894427.1, WP_026894955.1, WP_026896184.1, WP_084489610.1, WP_034602090.1, WP_026894428.1, WP_026896007.1, WP_084489663.1, WP_026893884.1